FMN biosynthesis in Sphingomonas aerophila

Class: Cofactor biosynthesis. Proteins placed by automatic annotation (unreviewed entries).

Sub-pathway: FMN from riboflavin (ATP route)
Step 1 of 1: riboflavin kinase (EC 2.7.1.26); FAD synthase (EC 2.7.7.2). Genes: FHS94_001074 (A0A7W9BBP4)
  riboflavin + ATP = FMN + ADP + H(+) [RHEA:14357]
  FMN + ATP + H(+) = FAD + diphosphate [RHEA:17237]
